Organism: Rheinheimera riviphila. Proteins placed by automatic annotation (unreviewed entries).

Sub-pathway: IMP from inosine
Step 1 of 1: inosine kinase (EC 2.7.1.73). Genes: gsk (EOE67_00400, A0A437R4Q2)
  inosine + ATP = IMP + ADP + H(+) [RHEA:21140]
  guanosine + ATP = GMP + ADP + H(+) [RHEA:27710]

Pathway: IMP biosynthesis via salvage pathway (purine metabolism) in Rheinheimera riviphila.
